L-arginine biosynthesis in Hymenobacter persicinus

Class: Amino-acid biosynthesis. Proteins placed by automatic annotation (unreviewed entries).

Sub-pathway: N(2)-acetyl-L-ornithine from L-glutamate
Step 2 of 4: acetylglutamate kinase (EC 2.7.2.8). Genes: argB (EWM57_18815, A0A4Q5L750)
  N-acetyl-L-glutamate + ATP = N-acetyl-L-glutamyl 5-phosphate + ADP [RHEA:14629]
Step 3 of 4: N-acetyl-gamma-glutamyl-phosphate reductase (EC 1.2.1.38). Genes: argC (EWM57_18800, A0A4Q5L980)
  N-acetyl-L-glutamate 5-semialdehyde + phosphate + NADP(+) = N-acetyl-L-glutamyl 5-phosphate + NADPH + H(+) [RHEA:21588]

Sub-pathway: carbamoyl phosphate from bicarbonate
Step 1 of 1: carbamoyl-phosphate synthase (glutamine-hydrolyzing) (EC 6.3.5.5). Genes: carA (EWM57_18790, A0A4Q5L8Q2)
  hydrogencarbonate + L-glutamine + 2 ATP + H2O = carbamoyl phosphate + L-glutamate + 2 ADP + phosphate + 2 H(+) [RHEA:18633]
  L-glutamine + H2O = L-glutamate + NH4(+) [RHEA:15889]

Sub-pathway: L-arginine from L-ornithine and carbamoyl phosphate
Step 3 of 3: argininosuccinate lyase (EC 4.3.2.1). Genes: argH (EWM57_18830, A0A4Q5L748)
  2-(N(omega)-L-arginino)succinate = fumarate + L-arginine [RHEA:24020]

Not placed at a step:
Member: N-succinylornithine carbamoyltransferase (EC 2.1.3.11). Genes: argF' (EWM57_18770, A0A4Q5LB94)
  N(2)-succinyl-L-ornithine + carbamoyl phosphate = N(2)-succinyl-L-citrulline + phosphate + H(+) [RHEA:25884]
Other members. Genes: argG (EWM57_18805, A0A4Q5L751)
